One subsystem of EMBL GEMs Planktothrix agardhii NIVA CYA 126 8, a genome-scale metabolic model of Planktothrix agardhii NIVA CYA 126 8: 99 reactions and 35 genes.
The model file names no subsystems; reactions are grouped by the subsystem or pathway that their identifiers have in BiGG, VMH, KEGG or MetaCyc, so a group may be only a fragment of its pathway.

1. 3-oxoacyl-[acyl-carrier-protein] reductase (n-C4:0), EC 1.1.1.100
   Acetoacetyl-ACP + H+ + Nicotinamide adenine dinucleotide phosphate - reduced <=> (3R)-3-Hydroxyacyl-[acyl-carrier protein] + Nicotinamide adenine dinucleotide phosphate  (cytosol)
   Genes: NMG88_RS01340 [WP_042151105_1] or WP_042153482.1 or WP_042156018.1

2. 3-hydroxyacyl-[acyl-carrier-protein] dehydratase (n-C4:0), EC 4.2.1.58
   (3R)-3-Hydroxyacyl-[acyl-carrier protein] => But-2-enoyl-[acyl-carrier protein] + H2O  (cytosol)
   Genes: fabZ [WP_042153372_1]

3. Enoyl-[acyl-carrier-protein] reductase (NADPH) (n-C4:0), EC 2.3.1.86
   But-2-enoyl-[acyl-carrier protein] + H+ + Nicotinamide adenine dinucleotide phosphate - reduced => Butyryl-ACP (n-C4:0ACP) + Nicotinamide adenine dinucleotide phosphate  (cytosol)
   Genes: fabI [WP_042153785_1]

4. 3-oxoacyl-[acyl-carrier-protein] synthase (n-C6:0), EC 2.3.1.86
   Butyryl-ACP (n-C4:0ACP) + H+ + Malonyl-[acyl-carrier protein] => 3-Oxohexanoyl-[acyl-carrier protein] + Acyl carrier protein + CO2  (cytosol)
   Genes: WP_042151491.1 or WP_042156131.1

5. 3-oxoacyl-[acyl-carrier-protein] reductase (n-C6:0), EC 2.3.1.86
   3-Oxohexanoyl-[acyl-carrier protein] + H+ + Nicotinamide adenine dinucleotide phosphate - reduced <=> (R)-3-Hydroxyhexanoyl-[acyl-carrier protein] + Nicotinamide adenine dinucleotide phosphate  (cytosol)
   Genes: NMG88_RS01340 [WP_042151105_1] or WP_042153482.1 or WP_042156018.1

6. 3-hydroxyacyl-[acyl-carrier-protein] dehydratase (n-C6:0), EC 4.2.1.59
   (R)-3-Hydroxyhexanoyl-[acyl-carrier protein] => H2O + Trans-Hex-2-enoyl-[acyl-carrier protein]  (cytosol)
   Genes: fabZ [WP_042153372_1]

7. Enoyl-[acyl-carrier-protein] reductase (NADPH) (n-C6:0), EC 2.3.1.86
   H+ + Nicotinamide adenine dinucleotide phosphate - reduced + Trans-Hex-2-enoyl-[acyl-carrier protein] => Hexanoyl-ACP (n-C6:0ACP) + Nicotinamide adenine dinucleotide phosphate  (cytosol)
   Genes: fabI [WP_042153785_1]

8. 3-oxoacyl-[acyl-carrier-protein] synthase (n-C8:0), EC 2.3.1.86
   H+ + Hexanoyl-ACP (n-C6:0ACP) + Malonyl-[acyl-carrier protein] => 3-Oxooctanoyl-[acyl-carrier protein] + Acyl carrier protein + CO2  (cytosol)
   Genes: WP_042151491.1 or WP_042156131.1

9. 3-oxoacyl-[acyl-carrier-protein] reductase (n-C8:0), EC 2.3.1.86
   3-Oxooctanoyl-[acyl-carrier protein] + H+ + Nicotinamide adenine dinucleotide phosphate - reduced <=> (R)-3-Hydroxyoctanoyl-[acyl-carrier protein] + Nicotinamide adenine dinucleotide phosphate  (cytosol)
   Genes: NMG88_RS01340 [WP_042151105_1] or WP_042153482.1 or WP_042156018.1

10. 3-hydroxyacyl-[acyl-carrier-protein] dehydratase (n-C8:0), EC 4.2.1.59
   (R)-3-Hydroxyoctanoyl-[acyl-carrier protein] => H2O + Trans-Oct-2-enoyl-[acyl-carrier protein]  (cytosol)
   Genes: fabZ [WP_042153372_1]

11. Enoyl-[acyl-carrier-protein] reductase (NADPH) (n-C8:0), EC 2.3.1.86
   H+ + Nicotinamide adenine dinucleotide phosphate - reduced + Trans-Oct-2-enoyl-[acyl-carrier protein] => Nicotinamide adenine dinucleotide phosphate + Octanoyl-ACP (n-C8:0ACP)  (cytosol)
   Genes: fabI [WP_042153785_1]

12. 3-oxoacyl-[acyl-carrier-protein] synthase (n-C10:0), EC 2.3.1.86
   H+ + Malonyl-[acyl-carrier protein] + Octanoyl-ACP (n-C8:0ACP) => 3-Oxodecanoyl-[acyl-carrier protein] + Acyl carrier protein + CO2  (cytosol)
   Genes: WP_042151491.1 or WP_042156131.1

13. 3-oxoacyl-[acyl-carrier-protein] reductase (n-C10:0), EC 2.3.1.86
   3-Oxodecanoyl-[acyl-carrier protein] + H+ + Nicotinamide adenine dinucleotide phosphate - reduced <=> (R)-3-Hydroxydecanoyl-[acyl-carrier protein] + Nicotinamide adenine dinucleotide phosphate  (cytosol)
   Genes: NMG88_RS01340 [WP_042151105_1] or WP_042153482.1 or WP_042156018.1

14. 3-hydroxyacyl-[acyl-carrier-protein] dehydratase (n-C10:0), EC 4.2.1.59
   (R)-3-Hydroxydecanoyl-[acyl-carrier protein] => H2O + Trans-Dec-2-enoyl-[acyl-carrier protein]  (cytosol)
   Genes: fabZ [WP_042153372_1]

15. Enoyl-[acyl-carrier-protein] reductase (NADPH) (n-C10:0), EC 2.3.1.86
   H+ + Nicotinamide adenine dinucleotide phosphate - reduced + Trans-Dec-2-enoyl-[acyl-carrier protein] => Decanoyl-ACP (n-C10:0ACP) + Nicotinamide adenine dinucleotide phosphate  (cytosol)
   Genes: fabI [WP_042153785_1]

16. 3-oxoacyl-[acyl-carrier-protein] synthase (n-C12:0), EC 2.3.1.86
   Decanoyl-ACP (n-C10:0ACP) + H+ + Malonyl-[acyl-carrier protein] => 3-Oxododecanoyl-[acyl-carrier protein] + Acyl carrier protein + CO2  (cytosol)
   Genes: WP_042151491.1 or WP_042156131.1

17. 3-oxoacyl-[acyl-carrier-protein] reductase (n-C12:0), EC 2.3.1.86
   3-Oxododecanoyl-[acyl-carrier protein] + H+ + Nicotinamide adenine dinucleotide phosphate - reduced <=> (R)-3-Hydroxydodecanoyl-[acyl-carrier protein] + Nicotinamide adenine dinucleotide phosphate  (cytosol)
   Genes: NMG88_RS01340 [WP_042151105_1] or WP_042153482.1 or WP_042156018.1

18. 3-hydroxyacyl-[acyl-carrier-protein] dehydratase (n-C12:0), EC 4.2.1.59
   (R)-3-Hydroxydodecanoyl-[acyl-carrier protein] => H2O + Trans-Dodec-2-enoyl-[acyl-carrier protein]  (cytosol)
   Genes: fabZ [WP_042153372_1]

19. Enoyl-[acyl-carrier-protein] reductase (NADPH) (n-C12:0), EC 2.3.1.86
   H+ + Nicotinamide adenine dinucleotide phosphate - reduced + Trans-Dodec-2-enoyl-[acyl-carrier protein] => Dodecanoyl-ACP (n-C12:0ACP) + Nicotinamide adenine dinucleotide phosphate  (cytosol)
   Genes: fabI [WP_042153785_1]

20. 3-oxoacyl-[acyl-carrier-protein] synthase (n-C14:0), EC 2.3.1.86
   Dodecanoyl-ACP (n-C12:0ACP) + H+ + Malonyl-[acyl-carrier protein] => 3-Oxotetradecanoyl-[acyl-carrier protein] + Acyl carrier protein + CO2  (cytosol)
   Genes: WP_042151491.1 or WP_042156131.1

21. 3-oxoacyl-[acyl-carrier-protein] reductase (n-C14:0), EC 2.3.1.86
   3-Oxotetradecanoyl-[acyl-carrier protein] + H+ + Nicotinamide adenine dinucleotide phosphate - reduced <=> (R)-3-Hydroxytetradecanoyl-[acyl-carrier protein] + Nicotinamide adenine dinucleotide phosphate  (cytosol)
   Genes: NMG88_RS01340 [WP_042151105_1] or WP_042153482.1 or WP_042156018.1

22. 3-hydroxyacyl-[acyl-carrier-protein] dehydratase (n-C14:0), EC 4.2.1.59
   (R)-3-Hydroxytetradecanoyl-[acyl-carrier protein] => H2O + Trans-Tetradec-2-enoyl-[acyl-carrier protein]  (cytosol)
   Genes: fabZ [WP_042153372_1]

23. Enoyl-[acyl-carrier-protein] reductase (NADPH) (n-C14:0), EC 2.3.1.86
   H+ + Nicotinamide adenine dinucleotide phosphate - reduced + Trans-Tetradec-2-enoyl-[acyl-carrier protein] => Myristoyl-ACP (n-C14:0ACP) + Nicotinamide adenine dinucleotide phosphate  (cytosol)
   Genes: fabI [WP_042153785_1]

24. 3-oxoacyl-[acyl-carrier-protein] synthase (n-C16:0), EC 2.3.1.86
   H+ + Malonyl-[acyl-carrier protein] + Myristoyl-ACP (n-C14:0ACP) => 3-Oxohexadecanoyl-[acyl-carrier protein] + Acyl carrier protein + CO2  (cytosol)
   Genes: WP_042151491.1 or WP_042156131.1

25. 3-oxoacyl-[acyl-carrier-protein] reductase (n-C16:0), EC 2.3.1.86
   3-Oxohexadecanoyl-[acyl-carrier protein] + H+ + Nicotinamide adenine dinucleotide phosphate - reduced <=> R-3-hydroxypalmitoyl-[acyl-carrier protein] + Nicotinamide adenine dinucleotide phosphate  (cytosol)
   Genes: NMG88_RS01340 [WP_042151105_1] or WP_042153482.1 or WP_042156018.1

26. 3-hydroxyacyl-[acyl-carrier-protein] dehydratase (n-C16:0), EC 4.2.1.59
   R-3-hydroxypalmitoyl-[acyl-carrier protein] => H2O + Trans-Hexadec-2-enoyl-[acyl-carrier protein]  (cytosol)
   Genes: fabZ [WP_042153372_1]

27. Enoyl-[acyl-carrier-protein] reductase (NADPH) (n-C16:0), EC 1.3.1.10
   H+ + Nicotinamide adenine dinucleotide phosphate - reduced + Trans-Hexadec-2-enoyl-[acyl-carrier protein] => Nicotinamide adenine dinucleotide phosphate + Palmitoyl-ACP (n-C16:0ACP)  (cytosol)
   Genes: fabI [WP_042153785_1]

28. 3-oxoacyl-[acyl-carrier-protein] synthase (n-C18:0), EC 2.3.1.41
   H+ + Malonyl-[acyl-carrier protein] + Palmitoyl-ACP (n-C16:0ACP) => 3-Oxooctadecanoyl-[acyl-carrier protein] + Acyl carrier protein + CO2  (cytosol)
   Genes: WP_042151491.1 or WP_042156131.1

29. 3-oxoacyl-[acyl-carrier-protein] reductase (n-C18:0), EC 1.1.1.100
   3-Oxooctadecanoyl-[acyl-carrier protein] + H+ + Nicotinamide adenine dinucleotide phosphate - reduced <=> (R)-3-Hydroxyoctadecanoyl-[acyl-carrier protein] + Nicotinamide adenine dinucleotide phosphate  (cytosol)
   Genes: NMG88_RS01340 [WP_042151105_1] or WP_042153482.1 or WP_042156018.1

30. 3-hydroxyacyl-[acyl-carrier-protein] dehydratase (n-C18:0), EC 4.2.1.61
   (R)-3-Hydroxyoctadecanoyl-[acyl-carrier protein] => H2O + Trans-octadec-2-enoyl-[acyl-carrier protein]  (cytosol)
   Genes: fabZ [WP_042153372_1]

31. Enoyl-[acyl-carrier-protein] reductase (NADPH) (n-C18:0), EC 1.3.1.10
   H+ + Nicotinamide adenine dinucleotide phosphate - reduced + Trans-octadec-2-enoyl-[acyl-carrier protein] => Nicotinamide adenine dinucleotide phosphate + Octadecanoyl-ACP (n-C18:0ACP)  (cytosol)
   Genes: fabI [WP_042153785_1]

32. Acyl-[acyl-carrier-protein] synthetase (n-C14:0), EC 6.2.1.20
   Acyl carrier protein + ATP + Tetradecanoate (n-C14:0) => AMP + Myristoyl-ACP (n-C14:0ACP) + Diphosphate  (cytosol)
   Genes: WP_081846431.1

33. Acyl-[acyl-carrier-protein] synthetase  (n-C14:1), EC 6.2.1.20
   Acyl carrier protein + ATP + Tetradecenoate (n-C14:1) => AMP + Diphosphate + Cis-tetradec-7-enoyl-[acyl-carrier protein] (n-C14:1)  (cytosol)
   Genes: WP_081846431.1

34. 3-oxoacyl-[acyl-carrier-protein] synthase (n-C16:1), EC 2.3.1.41
   H+ + Malonyl-[acyl-carrier protein] + Cis-tetradec-7-enoyl-[acyl-carrier protein] (n-C14:1) => 3-oxo-cis-palm-9-eoyl-[acyl-carrier protein] + Acyl carrier protein + CO2  (cytosol)
   Genes: WP_042151491.1 or WP_042156131.1

35. 3-oxoacyl-[acyl-carrier-protein] reductase (n-C16:1), EC 1.1.1.100
   3-oxo-cis-palm-9-eoyl-[acyl-carrier protein] + H+ + Nicotinamide adenine dinucleotide phosphate - reduced => (R)-3-hydroxy-cis-palm-9-eoyl-[acyl-carrier protein] + Nicotinamide adenine dinucleotide phosphate  (cytosol)
   Genes: NMG88_RS01340 [WP_042151105_1] or WP_042153482.1 or WP_042156018.1

36. 3-hydroxyacyl-[acyl-carrier-protein] dehydratase (n-C16:1), EC 4.2.1.61
   (R)-3-hydroxy-cis-palm-9-eoyl-[acyl-carrier protein] => H2O + Trans-3-cis-9-palmitoleoyl-[acyl-carrier protein]  (cytosol)
   Genes: fabZ [WP_042153372_1]

37. Enoyl-[acyl-carrier-protein] reductase (NADPH) (n-C16:1), EC 1.3.1.10
   H+ + Nicotinamide adenine dinucleotide phosphate - reduced + Trans-3-cis-9-palmitoleoyl-[acyl-carrier protein] => Cis-hexadec-9-enoyl-[acyl-carrier protein] (n-C16:1) + Nicotinamide adenine dinucleotide phosphate  (cytosol)
   Genes: fabI [WP_042153785_1]

38. 3-oxoacyl-[acyl-carrier-protein] synthase (n-C18:1), EC 2.3.1.179
   H+ + Cis-hexadec-9-enoyl-[acyl-carrier protein] (n-C16:1) + Malonyl-[acyl-carrier protein] => 3-oxo-cis-vacc-11-enoyl-[acyl-carrier protein] + Acyl carrier protein + CO2  (cytosol)
   Genes: WP_042151491.1 or WP_042156131.1

39. 3-oxoacyl-[acyl-carrier-protein] reductase (n-C18:1), EC 1.1.1.100
   3-oxo-cis-vacc-11-enoyl-[acyl-carrier protein] + H+ + Nicotinamide adenine dinucleotide phosphate - reduced => (R)-3-hydroxy-cis-vacc-11-enoyl-[acyl-carrier protein] + Nicotinamide adenine dinucleotide phosphate  (cytosol)
   Genes: NMG88_RS01340 [WP_042151105_1] or WP_042153482.1 or WP_042156018.1

40. 3-hydroxyacyl-[acyl-carrier-protein] dehydratase (n-C18:1), EC 4.2.1.61
   (R)-3-hydroxy-cis-vacc-11-enoyl-[acyl-carrier protein] => H2O + Trans-3-cis-11-vacceoyl-[acyl-carrier protein]  (cytosol)
   Genes: fabZ [WP_042153372_1]

41. Enoyl-[acyl-carrier-protein] reductase (NADPH) (n-C18:1), EC 1.3.1.10
   H+ + Nicotinamide adenine dinucleotide phosphate - reduced + Trans-3-cis-11-vacceoyl-[acyl-carrier protein] => Nicotinamide adenine dinucleotide phosphate + Cis-octadec-11-enoyl-[acyl-carrier protein] (n-C18:1)  (cytosol)
   Genes: fabI [WP_042153785_1]

42. Acyl-[acyl-carrier-protein] synthetase  (n-C16:0), EC 6.2.1.20
   Acyl carrier protein + ATP + Hexadecanoate (n-C16:0) => AMP + Palmitoyl-ACP (n-C16:0ACP) + Diphosphate  (cytosol)
   Genes: WP_081846431.1

43. Acyl-[acyl-carrier-protein] synthetase  (n-C16:1)
   Acyl carrier protein + ATP + Hexadecenoate (n-C16:1) => AMP + Cis-hexadec-9-enoyl-[acyl-carrier protein] (n-C16:1) + Diphosphate  (cytosol)
   Genes: WP_081846431.1

44. Acyl-[acyl-carrier-protein] synthetase  (n-C18:1)
   Acyl carrier protein + ATP + Octadecenoate (n-C18:1) => AMP + Cis-octadec-11-enoyl-[acyl-carrier protein] (n-C18:1) + Diphosphate  (cytosol)
   Genes: WP_081846431.1

45. Acyl-[acyl-carrier-protein] synthetase  (n-C18:0), EC 6.2.1.20
   Acyl carrier protein + ATP + Octadecanoate (n-C18:0) => AMP + Octadecanoyl-ACP (n-C18:0ACP) + Diphosphate  (cytosol)
   Genes: WP_081846431.1

46. Acyl-[acyl-carrier-protein] synthetase  (n-C12:0), EC 6.2.1.
   Acyl carrier protein + ATP + Dodecanoate (n-C12:0) => AMP + Dodecanoyl-ACP (n-C12:0ACP) + Diphosphate  (cytosol)
   Genes: WP_081846431.1

47. Acyl-[acyl-carrier-protein] synthetase  (n-C10:0), EC 6.2.1.20
   Acyl carrier protein + ATP + Decanoate (n-C10:0) => AMP + Decanoyl-ACP (n-C10:0ACP) + Diphosphate  (cytosol)
   Genes: WP_081846431.1

48. Fatty-acyl-ACP hydrolase, EC 3.1.2.21
   Decanoyl-ACP (n-C10:0ACP) + H2O => Acyl carrier protein + Decanoate (n-C10:0) + H+  (cytosol)

49. Acyl-[acyl-carrier-protein] synthetase  (n-C8:0), EC 6.2.1.
   Acyl carrier protein + ATP + Octanoate (n-C8:0) => AMP + Octanoyl-ACP (n-C8:0ACP) + Diphosphate  (cytosol)
   Genes: WP_081846431.1

50. Fatty-acyl-ACP hydrolase, EC 3.1.2.21
   H2O + Octanoyl-ACP (n-C8:0ACP) => Acyl carrier protein + H+ + Octanoate (n-C8:0)  (cytosol)

51. Trans-2-decenoyl-ACP isomerase
   Trans-Dec-2-enoyl-[acyl-carrier protein] <=> Cis-dec-3-enoyl-[acyl-carrier protein] (n-C10:1)  (cytosol)

52. 3-oxoacyl-[acyl-carrier-protein] synthase (n-C12:1), EC 2.3.1.41
   Cis-dec-3-enoyl-[acyl-carrier protein] (n-C10:1) + H+ + Malonyl-[acyl-carrier protein] => 3-oxo-cis-dodec-5-enoyl-[acyl-carrier protein] + Acyl carrier protein + CO2  (cytosol)
   Genes: WP_042151491.1 or WP_042156131.1

53. 3-oxoacyl-[acyl-carrier-protein] reductase (n-C12:1), EC 1.1.1.100
   3-oxo-cis-dodec-5-enoyl-[acyl-carrier protein] + H+ + Nicotinamide adenine dinucleotide phosphate - reduced => (R)-3-hydroxy-cis-dodec-5-enoyl-[acyl-carrier protein] + Nicotinamide adenine dinucleotide phosphate  (cytosol)
   Genes: NMG88_RS01340 [WP_042151105_1] or WP_042153482.1 or WP_042156018.1

54. 3-hydroxyacyl-[acyl-carrier-protein] dehydratase (n-C12:1), EC 4.2.1.61
   (R)-3-hydroxy-cis-dodec-5-enoyl-[acyl-carrier protein] => H2O + Trans-3-cis-5-dodecenoyl-[acyl-carrier protein]  (cytosol)
   Genes: fabZ [WP_042153372_1]

55. Enoyl-[acyl-carrier-protein] reductase (NADPH) (n-C12:1), EC 1.3.1.10
   H+ + Nicotinamide adenine dinucleotide phosphate - reduced + Trans-3-cis-5-dodecenoyl-[acyl-carrier protein] => Cis-dodec-5-enoyl-[acyl-carrier protein] (n-C12:1) + Nicotinamide adenine dinucleotide phosphate  (cytosol)
   Genes: fabI [WP_042153785_1]

56. 3-oxoacyl-[acyl-carrier-protein] synthase (n-C14:1), EC 2.3.1.41
   Cis-dodec-5-enoyl-[acyl-carrier protein] (n-C12:1) + H+ + Malonyl-[acyl-carrier protein] => 3-oxo-cis-myristol-7-eoyl-[acyl-carrier protein] + Acyl carrier protein + CO2  (cytosol)
   Genes: WP_042151491.1 or WP_042156131.1

57. 3-oxoacyl-[acyl-carrier-protein] reductase (n-C14:1), EC 1.1.1.100
   3-oxo-cis-myristol-7-eoyl-[acyl-carrier protein] + H+ + Nicotinamide adenine dinucleotide phosphate - reduced => (R)-3-hydroxy-cis-myristol-7-eoyl-[acyl-carrier protein] + Nicotinamide adenine dinucleotide phosphate  (cytosol)
   Genes: NMG88_RS01340 [WP_042151105_1] or WP_042153482.1 or WP_042156018.1

58. 3-hydroxyacyl-[acyl-carrier-protein] dehydratase (n-C14:1), EC 4.2.1.61
   (R)-3-hydroxy-cis-myristol-7-eoyl-[acyl-carrier protein] => H2O + Trans-3-cis-7-myristoleoyl-[acyl-carrier protein]  (cytosol)
   Genes: fabZ [WP_042153372_1]

59. Enoyl-[acyl-carrier-protein] reductase (NADPH) (n-C14:1), EC 1.3.1.10
   H+ + Nicotinamide adenine dinucleotide phosphate - reduced + Trans-3-cis-7-myristoleoyl-[acyl-carrier protein] => Nicotinamide adenine dinucleotide phosphate + Cis-tetradec-7-enoyl-[acyl-carrier protein] (n-C14:1)  (cytosol)
   Genes: fabI [WP_042153785_1]

60. D-alanine-D-alanine ligase (reversible), EC 6.3.2.4
   2 D-Alanine + ATP <=> ADP + D-Alanyl-D-alanine + H+ + Phosphate  (cytosol)
   Genes: WP_042157100.1

61. UDP-N-acetylmuramoyl-L-alanyl-D-glutamyl-meso-2,6-diaminopimeloyl-D-alanyl-D-alanine synthetase, EC 6.3.2.10
   D-Alanyl-D-alanine + ATP + UDP-N-acetylmuramoyl-L-alanyl-D-gamma-glutamyl-meso-2,6-diaminopimelate => ADP + H+ + Phosphate + UDP-N-acetylmuramoyl-L-alanyl-D-glutamyl-meso-2,6-diaminopimeloyl-D-alanyl-D-alanine  (cytosol)
   Genes: WP_042155742.1

62. Phospho-N-acetylmuramoyl-pentapeptide-transferase (meso-2,6-diaminopimelate), EC 2.7.8.13
   Undecaprenyl phosphate + UDP-N-acetylmuramoyl-L-alanyl-D-glutamyl-meso-2,6-diaminopimeloyl-D-alanyl-D-alanine => Undecaprenyl-diphospho-N-acetylmuramoyl-L-alanyl-D-glutamyl-meso-2,6-diaminopimeloyl-D-alanyl-D-alanine + UMP  (cytosol)
   Genes: WP_042155772.1

63. UDP-N-acetylglucosamine-N-acetylmuramyl-(pentapeptide)pyrophosphoryl-undecaprenol N-acetylglucosamine transferase, EC 2.4.1.227
   UDP-N-acetyl-D-glucosamine + Undecaprenyl-diphospho-N-acetylmuramoyl-L-alanyl-D-glutamyl-meso-2,6-diaminopimeloyl-D-alanyl-D-alanine => H+ + Undecaprenyl-diphospho-N-acetylmuramoyl-(N-acetylglucosamine)-L-ala-D-glu-meso-2,6-diaminopimeloyl-D-ala-D-ala + UDP  (cytosol)
   Genes: WP_026796236.1 or murG [WP_042154803_1] or WP_042156370.1

64. Fatty-acid-CoA thioesterase (tetradecanoate), EC 3.1.2.2
   H2O + Tetradecanoyl-CoA (n-C14:0CoA) => Coenzyme A + H+ + Tetradecanoate (n-C14:0)  (cytosol)

65. Fatty-acid-CoA thioesterase (hexadecanoate), EC 3.1.2.22
   H2O + Palmitoyl-CoA (n-C16:0CoA) => Coenzyme A + H+ + Hexadecanoate (n-C16:0)  (cytosol)

66. Fatty-acid-CoA thioesterase (octadecanoate), EC 3.1.2.2
   H2O + Stearoyl-CoA (n-C18:0CoA) => Coenzyme A + H+ + Octadecanoate (n-C18:0)  (cytosol)

67. Fatty-acid-CoA thioesterase (octanoate)
   H2O + Octanoyl-CoA (n-C8:0CoA) => Coenzyme A + H+ + Octanoate (n-C8:0)  (cytosol)

68. Fatty-acid-CoA ligase (tetradecenoate transport via vectoral Co-A coupling)
   ATP [cytosol] + Coenzyme A [cytosol] + H+ [periplasm] + Tetradecenoate (n-C14:1) [periplasm] => AMP [cytosol] + H+ [cytosol] + Diphosphate [cytosol] + Tetradecenoyl-CoA (n-C14:1CoA) [cytosol]

69. Fatty-acid-CoA thioesterase (tetradecenoate)
   H2O + Tetradecenoyl-CoA (n-C14:1CoA) => Coenzyme A + H+ + Tetradecenoate (n-C14:1)  (cytosol)

70. Fatty-acid-CoA ligase (hexadecenoate transport via vectoral Co-A coupling)
   ATP [cytosol] + Coenzyme A [cytosol] + H+ [periplasm] + Hexadecenoate (n-C16:1) [periplasm] => AMP [cytosol] + H+ [cytosol] + Hexadecenoyl-CoA (n-C16:1CoA) [cytosol] + Diphosphate [cytosol]

71. Fatty-acid-CoA thioesterase (hexadecenoate)
   H2O + Hexadecenoyl-CoA (n-C16:1CoA) => Coenzyme A + H+ + Hexadecenoate (n-C16:1)  (cytosol)

72. Glucosamine-1-phosphate N-acetyltransferase, EC 2.3.1.157
   Acetyl-CoA + D-Glucosamine 1-phosphate => N-Acetyl-D-glucosamine 1-phosphate + Coenzyme A + H+  (cytosol)
   Genes: WP_042152240.1

73. UDP-N-acetylglucosamine diphosphorylase, EC 2.7.7.23
   N-Acetyl-D-glucosamine 1-phosphate + H+ + UTP => Diphosphate + UDP-N-acetyl-D-glucosamine  (cytosol)
   Genes: WP_042152240.1

74. UDP-N-acetylglucosamine 1-carboxyvinyltransferase, EC 2.5.1.7
   Phosphoenolpyruvate + UDP-N-acetyl-D-glucosamine => Phosphate + UDP-N-acetyl-3-O-(1-carboxyvinyl)-D-glucosamine  (cytosol)
   Genes: WP_042154292.1

75. UDP-N-acetylenolpyruvoylglucosamine reductase, EC 1.3.1.98
   H+ + Nicotinamide adenine dinucleotide phosphate - reduced + UDP-N-acetyl-3-O-(1-carboxyvinyl)-D-glucosamine => Nicotinamide adenine dinucleotide phosphate + UDP-N-acetylmuramate  (cytosol)
   Genes: murB [WP_026793673_1]

76. UDP-N-acetylmuramoyl-L-alanine synthetase, EC 6.3.2.8
   L-Alanine + ATP + UDP-N-acetylmuramate => ADP + H+ + Phosphate + UDP-N-acetylmuramoyl-L-alanine  (cytosol)
   Genes: WP_042151117.1

77. UDP-N-acetylmuramoyl-L-alanyl-D-glutamate synthetase, EC 6.3.2.9
   ATP + D-Glutamate + UDP-N-acetylmuramoyl-L-alanine => ADP + H+ + Phosphate + UDP-N-acetylmuramoyl-L-alanyl-D-glutamate  (cytosol)

78. UDP-N-acetylmuramoyl-L-alanyl-D-glutamyl-meso-2,6-diaminopimelate synthetase, EC 6.3.2.13
   Meso-2,6-Diaminoheptanedioate + ATP + UDP-N-acetylmuramoyl-L-alanyl-D-glutamate => ADP + H+ + Phosphate + UDP-N-acetylmuramoyl-L-alanyl-D-gamma-glutamyl-meso-2,6-diaminopimelate  (cytosol)
   Genes: WP_042153566.1

79. Alpha-D-glucose cytidylyltransferase, EC 2.7.7.33
   CTP + D-Glucose 1-phosphate + H+ <=> Diphosphate + CDP-glucose  (cytosol)
   Genes: WP_042152408.1

80. CDP glucose 4 6 dehydratase, EC 4.2.1.45
   CDP-glucose => H2O + CDP-4-dehydro-6-deoxy-D-glucose  (cytosol)

81. CDP 4 dehydro 6 deoxyglucose reductase
   H+ + Nicotinamide adenine dinucleotide - reduced + CDP-4-dehydro-6-deoxy-D-glucose => H2O + Nicotinamide adenine dinucleotide + CDP-4-dehydro-3-6-dideoxy-D-glucose  (cytosol)

82. CDP abequose synthase
   H+ + Nicotinamide adenine dinucleotide - reduced + CDP-4-dehydro-3-6-dideoxy-D-glucose => Nicotinamide adenine dinucleotide + CDP-abequose  (cytosol)

83. Abequosyl transferase
   CDP-abequose + Undecaprenyl diphosphate galactose-rhamnose-mannose => CDP + H+ + Undecaprenyl diphosphate galactose-rhamnose-mannose-abequose  (cytosol)

84. O-antigen Acetyl-Transferase
   Acetyl-CoA + Undecaprenyl diphosphate galactose-rhamnose-mannose-abequose => Coenzyme A + Undecaprenyl diphosphate galactose-rhamnose-mannose-abequose-acetyl  (cytosol)

85. Glucose-1-phosphate thymidylyltransferase, EC 2.7.7.24
   DTTP + D-Glucose 1-phosphate + H+ => DTDPglucose + Diphosphate  (cytosol)
   Genes: WP_042152408.1 or WP_042157252.1

86. DTDPglucose 4,6-dehydratase, EC 4.2.1.46
   DTDPglucose => DTDP-4-dehydro-6-deoxy-D-glucose + H2O  (cytosol)
   Genes: WP_042153720.1 or WP_042157135.1

87. DTDP-4-dehydrorhamnose 3,5-epimerase, EC 5.1.3.13
   DTDP-4-dehydro-6-deoxy-D-glucose => DTDP-4-dehydro-6-deoxy-L-mannose  (cytosol)
   Genes: WP_042153244.1

88. DTDP-4-dehydrorhamnose reductase, EC 1.1.1.133
   DTDP-4-dehydro-6-deoxy-L-mannose + H+ + Nicotinamide adenine dinucleotide phosphate - reduced => DTDP-L-rhamnose + Nicotinamide adenine dinucleotide phosphate  (cytosol)
   Genes: WP_042153247.1 or WP_042157434.1

89. Rhamnosyl transferase
   DTDP-L-rhamnose + Undecaprenyl diphosphate galactose => DTDP + H+ + Undecaprenyl diphosphate galactose-rhamnose  (cytosol)

90. Mannosyl transferase
   GDP-D-mannose + Undecaprenyl diphosphate galactose-rhamnose => GDP + H+ + Undecaprenyl diphosphate galactose-rhamnose-mannose  (cytosol)

91. UTP-glucose-1-phosphate uridylyltransferase (irreversible), EC 2.7.7.9
   D-Glucose 1-phosphate + H+ + UTP => Diphosphate + UDPglucose  (cytosol)
   Genes: WP_042153250.1

92. Glutamine-fructose-6-phosphate transaminase, EC 2.6.1.16
   D-Fructose 6-phosphate + L-Glutamine => D-Glucosamine 6-phosphate + L-Glutamate  (cytosol)
   Genes: glmS [WP_042153646_1]

93. Phosphoglucosamine mutase, EC 5.4.2.10
   D-Glucosamine 1-phosphate <=> D-Glucosamine 6-phosphate  (cytosol)
   Genes: WP_042152845.1

94. Glutamate racemase, EC 5.1.1.3
   D-Glutamate <=> L-Glutamate  (cytosol)
   Genes: murI [WP_042155336_1]

95. Myo-inositol 1-phosphatase, EC 3.1.3.25
   H2O + 1D-myo-Inositol 1-phosphate => Myo-Inositol + Phosphate  (cytosol)
   Genes: WP_042155877.1

96. Undecaprenyl-diphosphatase
   H2O + Undecaprenyl diphosphate => H+ + Phosphate + Undecaprenyl phosphate  (cytosol)
   Genes: WP_042151713.1 or WP_042152315.1

97. Undecaprenol-phosphate galactosephosphotransferase
   2 H+ + Undecaprenyl phosphate + UDPgalactose => UMP + Undecaprenyl diphosphate galactose  (cytosol)

98. GDP-mannose phyrophosphatase, EC 3.6.1.21
   GDP-D-mannose + H2O => GMP + 2 H+ + D-Mannose 1-phosphate  (cytosol)

99. Mannose-1-phosphate guanylyltransferase (GDP), EC 2.7.7.22
   GDP + H+ + D-Mannose 1-phosphate => GDP-D-mannose + Phosphate  (cytosol)
   Genes: NMG88_RS15010 [WP_042154368_1] or WP_042155543.1

Subsystem: Cell Envelope Biosynthesis